A KEGG organism pathway
Organism: Venturia canescens (Eukaryotes > Animals > Insects > Hymenoptera)
Derived from the reference map by orthology, which does not show that the pathway is active here.

## Genes
* OXA1L (122415504): mitochondrial inner membrane protein OXA1L isoform X1 [K03217]
* Srp54k (122406479): signal recognition particle 54 kDa protein [K03106; EC 3.6.5.4]
* Sec61alpha (122418228): protein transport protein Sec61 subunit alpha [K10956]
* Sec61beta (122410201): protein transport protein Sec61 subunit beta [K09481]
* Trp1 (122409962): translocation protein SEC62 [K12275]
* Sec63 (122409930): translocation protein SEC63 homolog isoform X1 [K09540]
* Hsc70-3 (122411492): endoplasmic reticulum chaperone BiP [K09490; EC 5.6.1.10]
* Srp9 (122413427): signal recognition particle 9 kDa protein [K03109]
* Srp14 (122410152): signal recognition particle 14 kDa protein [K03104]
* Srp72 (122407630): signal recognition particle subunit SRP72 isoform X1 [K03108]
* Srp68 (122414126): signal recognition particle subunit SRP68 [K03107]
* Srp19 (122418010): signal recognition particle 19 kDa protein [K03105]
* SrpRalpha (122415995): signal recognition particle receptor subunit alpha homolog isoform X1 [K13431]
* SrpRbeta (122407581): signal recognition particle receptor subunit beta [K12272]
* 122415858: ATPase ASNA1 homolog [K01551; EC 7.3.2.7, 7.3.-.-]
* 122414728: Golgi to ER traffic protein 4 homolog [K23387]
* 122406162: ubiquitin-like protein 4A [K23388]
* 122412972: small glutamine-rich tetratricopeptide repeat-containing protein alpha-like [K16365]
* 122412728: protein GET1-like [K22384]
* 122419427: transmembrane protein 208 isoform X1 [K27164]
* Spase12 (122406757): signal peptidase complex subunit 1 isoform X1 [K12946; EC 3.4.-.-]
* Spase25 (122408672): signal peptidase complex subunit 2 [K12947; EC 3.4.-.-]
* Spase22-23 (122407046): signal peptidase complex subunit 3 [K12948; EC 3.4.-.-]
* twr (122405579): signal peptidase complex catalytic subunit SEC11A [K13280; EC 3.4.21.89]
* 122406922: mitochondrial inner membrane protease subunit 1 [K09647; EC 3.4.21.-]
* 122413963: mitochondrial inner membrane protease subunit 2 [K09648; EC 3.4.21.-]

This pathway is Protein export - Venturia canescens.
KEGG pathway vcan03060
Class: Genetic Information Processing > Folding, sorting and degradation

The protein export is the active transport of proteins from the cytoplasm to the exterior of the cell, or to the periplasmic compartment in Gram-negative bacteria. The sec dependent pathway is the general protein export system that transports newly synthesized proteins into or across the cell membrane. The translocation channel is formed from a conserved trimeric membrane protein complex, called the Sec61/SecY complex. The twin-arginine translocation (Tat) pathway is another protein transport system that transports folded proteins in bacteria, archaea, and chloroplasts. Many Tat systems comprise three functionally different membrane proteins, TatA, TatB, and TatC, but TatA and TatE seem to have overlapping functions, with TatA having by far the more important role.
